Organism: Citrus clementina
Source: MapMan bin assignment (PLAZA 5.0)

Genes assigned to this bin (3):
- LOC18034481 (kinesin-like protein KIN-5D)
- LOC18037909 (kinesin-like protein KIN-5C)
- LOC18039529 (kinesin-like protein KIN-5B)

MapMan bin: Cytoskeleton organisation > microtubular network > Kinesin microtubule-based motor protein activities > motor protein (Kinesin-5)
Identifier: 20.1.3.4
Parent bin: Cytoskeleton organisation > microtubular network > Kinesin microtubule-based motor protein activities
